Aminoacyl-tRNA biosynthesis - Aspergillus clavatus
KEGG pathway act00970
Organism: Aspergillus clavatus (Eukaryotes > Fungi > Ascomycetes > Eurotiomycetes)
Projected from a reference pathway through KEGG orthologs, so not all of it need apply to this organism.
Class: Genetic Information Processing > Translation

## Reactions
- L-Tyrosine => L-Tyrosyl-tRNA(Tyr). ATP + L-Tyrosine + tRNA(Tyr) <=> AMP + Diphosphate + L-Tyrosyl-tRNA(Tyr) (R02918, EC 6.1.1.1). Catalysed by tyrosyl-tRNA synthetase: ACLA_009490, ACLA_013660, ACLA_047690, ACLA_073170.
- L-Alanine => L-Alanyl-tRNA. ATP + L-Alanine + tRNA(Ala) <=> AMP + Diphosphate + L-Alanyl-tRNA (R03038, EC 6.1.1.7). Catalysed by alanyl-tRNA synthetase: ACLA_057200.
- L-Arginine => L-Arginyl-tRNA(Arg). ATP + L-Arginine + tRNA(Arg) <=> AMP + Diphosphate + L-Arginyl-tRNA(Arg) (R03646, EC 6.1.1.19). Catalysed by arginyl-tRNA synthetase: ACLA_073570.
- L-Asparagine => L-Asparaginyl-tRNA(Asn). ATP + L-Asparagine + tRNA(Asn) <=> AMP + Diphosphate + L-Asparaginyl-tRNA(Asn) (R03648, EC 6.1.1.22). Catalysed by asparaginyl-tRNA synthetase: ACLA_037410, ACLA_068690.
- L-Cysteine => L-Cysteinyl-tRNA(Cys). ATP + L-Cysteine + tRNA(Cys) <=> AMP + Diphosphate + L-Cysteinyl-tRNA(Cys) (R03650, EC 6.1.1.16). Catalysed by cysteinyl-tRNA synthetase: ACLA_010930.
- L-Glutamine => Glutaminyl-tRNA. ATP + L-Glutamine + tRNA(Gln) <=> AMP + Diphosphate + Glutaminyl-tRNA (R03652, EC 6.1.1.18). Catalysed by glutaminyl-tRNA synthetase: ACLA_092930.
- Glycine => Glycyl-tRNA(Gly). ATP + Glycine + tRNA(Gly) <=> AMP + Diphosphate + Glycyl-tRNA(Gly) (R03654, EC 6.1.1.14). Catalysed by glycyl-tRNA synthetase: ACLA_009180.
- L-Histidine => L-Histidyl-tRNA(His). ATP + L-Histidine + tRNA(His) <=> AMP + Diphosphate + L-Histidyl-tRNA(His) (R03655, EC 6.1.1.21). Catalysed by histidyl-tRNA synthetase: ACLA_051910.
- L-Isoleucine => L-Isoleucyl-tRNA(Ile). ATP + L-Isoleucine + tRNA(Ile) <=> AMP + Diphosphate + L-Isoleucyl-tRNA(Ile) (R03656, EC 6.1.1.5). Catalysed by isoleucyl-tRNA synthetase: ACLA_021730, ACLA_066150.
- L-Leucine => L-Leucyl-tRNA. ATP + L-Leucine + tRNA(Leu) <=> AMP + Diphosphate + L-Leucyl-tRNA (R03657, EC 6.1.1.4). Catalysed by leucyl-tRNA synthetase: ACLA_085880, ACLA_095630.
- L-Lysine => L-Lysyl-tRNA. ATP + L-Lysine + tRNA(Lys) <=> AMP + Diphosphate + L-Lysyl-tRNA (R03658, EC 6.1.1.6). Catalysed by lysyl-tRNA synthetase, class II: ACLA_030200, ACLA_081800.
- L-Methionine => L-Methionyl-tRNA. ATP + L-Methionine + tRNA(Met) <=> AMP + Diphosphate + L-Methionyl-tRNA (R03659, EC 6.1.1.10). Catalysed by methionyl-tRNA synthetase: ACLA_026460, ACLA_047190.
- L-Methionyl-tRNA + 10-Formyltetrahydrofolate <=> Tetrahydrofolate + N-Formylmethionyl-tRNA (R03940, EC 2.1.2.9). Catalysed by methionyl-tRNA formyltransferase: ACLA_088700.
- L-Phenylalanine => L-Phenylalanyl-tRNA(Phe). ATP + L-Phenylalanine + tRNA(Phe) <=> AMP + Diphosphate + L-Phenylalanyl-tRNA(Phe) (R03660, EC 6.1.1.20). Catalysed by phenylalanyl-tRNA synthetase alpha chain: ACLA_071850, ACLA_090920; phenylalanyl-tRNA synthetase beta chain: ACLA_029010.
- L-Proline => L-Prolyl-tRNA(Pro). ATP + L-Proline + tRNA(Pro) <=> AMP + Diphosphate + L-Prolyl-tRNA(Pro) (R03661, EC 6.1.1.15). Catalysed by prolyl-tRNA synthetase: ACLA_024770, ACLA_074980.
- L-Serine => L-Seryl-tRNA(Ser). ATP + L-Serine + tRNA(Ser) <=> AMP + Diphosphate + L-Seryl-tRNA(Ser) (R03662, EC 6.1.1.11). Catalysed by seryl-tRNA synthetase: ACLA_008790, ACLA_040470.
- L-Threonine => L-Threonyl-tRNA(Thr). ATP + L-Threonine + tRNA(Thr) <=> AMP + Diphosphate + L-Threonyl-tRNA(Thr) (R03663, EC 6.1.1.3). Catalysed by threonyl-tRNA synthetase: ACLA_019350, ACLA_052650.
- L-Tryptophan => L-Tryptophanyl-tRNA(Trp). ATP + L-Tryptophan + tRNA(Trp) <=> AMP + Diphosphate + L-Tryptophanyl-tRNA(Trp) (R03664, EC 6.1.1.2). Catalysed by tryptophanyl-tRNA synthetase: ACLA_093260, ACLA_095220.
- L-Valine => L-Valyl-tRNA(Val). ATP + L-Valine + tRNA(Val) <=> AMP + Diphosphate + L-Valyl-tRNA(Val) (R03665, EC 6.1.1.9). Catalysed by valyl-tRNA synthetase: ACLA_058200, ACLA_062330.
- L-Aspartate => L-Aspartyl-tRNA(Asp). tRNA(Asp) + L-Aspartate + ATP <=> L-Aspartyl-tRNA(Asp) + Diphosphate + AMP (R05577, EC 6.1.1.12). Catalysed by aspartyl-tRNA synthetase: ACLA_047700; aspartyl-tRNA synthetase: ACLA_092200; ergosteryl-3beta-O-L-aspartate synthase: ACLA_031840.
- L-Glutamate => L-Glutamyl-tRNA(Glu). tRNA(Glu) + L-Glutamate + ATP <=> L-Glutamyl-tRNA(Glu) + Diphosphate + AMP (R05578, EC 6.1.1.17). Catalysed by glutamyl-tRNA synthetase: ACLA_001610, ACLA_075230.
- L-Serine => L-Seryl-tRNA(Sec). ATP + L-Serine + tRNA(Sec) <=> AMP + Diphosphate + L-Seryl-tRNA(Sec) (R08218, EC 6.1.1.11). Catalysed by seryl-tRNA synthetase: ACLA_008790, ACLA_040470.

## Other genes on the map
- ACLA_060650: glutamyl-tRNA amidotransferase,
- ACLA_039340: glutamyl-tRNA(Gln) amidotransferase,
